L-threonine degradation via oxydo-reductase pathway in Rheinheimera tangshanensis

Class: Amino-acid degradation. Proteins placed by automatic annotation (unreviewed entries).

Sub-pathway: glycine from L-threonine
Step 1 of 2: L-threonine 3-dehydrogenase (EC 1.1.1.103). Genes: tdh (FU839_02520, A0A5C8M634)
  L-threonine + NAD(+) = (2S)-2-amino-3-oxobutanoate + NADH + H(+) [RHEA:13161]
Step 2 of 2: glycine C-acetyltransferase (EC 2.3.1.29). Genes: kbl (FU839_02525, A0A5C8M0T9)
  glycine + acetyl-CoA = (2S)-2-amino-3-oxobutanoate + CoA [RHEA:20736]
